Glycolate biosynthesis in Methylorubrum salsuginis

Class: Organic acid metabolism. Proteins placed by automatic annotation (unreviewed entries).

Sub-pathway: glycolate from 2-phosphoglycolate
Step 1 of 1: phosphoglycolate phosphatase (EC 3.1.3.18). Genes: SAMN04488125_10265 (A0A1I3ZRT2)
  2-phosphoglycolate + H2O = glycolate + phosphate [RHEA:14369]
